A KEGG organism pathway
Organism: Pandoraea norimbergensis (Prokaryotes > Bacteria > Betaproteobacteria > Pandoraea)
Projected from a reference pathway through KEGG orthologs, so not all of it need apply to this organism.

[Interactions and regulation (reference wiring, genes placed by orthology)]
  AT302_03200 [MMAB] activates Cob(II)alamin by binding.

[Genes]
  AT302_03200: ATP:cob(I)alamin adenosyltransferase [K00798; EC 2.5.1.17]
  AT302_10340: methionine synthase [K00548; EC 2.1.1.13]
  AT302_10345: 5-methyltetrahydrofolate--homocysteine methyltransferase [K00548; EC 2.1.1.13]

Name of this pathway: Cobalamin transport and metabolism - Pandoraea norimbergensis
KEGG pathway pnr04980
Class: Organismal Systems > Digestive system
